EMBL GEMs Rhodomicrobium vannielii ATCC 17100: Histidine metabolism
Organism: Rhodomicrobium vannielii ATCC 17100
11 reactions and 12 genes.
The model file names no subsystems; reactions are grouped by the subsystem or pathway that their identifiers have in BiGG, VMH, KEGG or MetaCyc, so a group may be only a fragment of its pathway.

1. N-Formyl-L-glutamate amidohydrolase, EC 3.5.1.68
   H2O + N-Formyl-L-glutamate → Formate + L-Glutamate + 2 H+  (cytosol)
   Genes: WP_013419850.1

2. Histidinol-phosphate transaminase, EC 2.6.1.9
   L-Glutamate + 3-(Imidazol-4-yl)-2-oxopropyl phosphate → 2-Oxoglutarate + L-Histidinol phosphate  (cytosol)
   Genes: WP_013420621.1

3. Histidinol-phosphatase, EC 3.1.3.15
   H2O + L-Histidinol phosphate → L-Histidinol + Phosphate  (cytosol)
   Genes: WP_013419634.1 or WP_013420922.1

4. Histidinol dehydrogenase, EC 1.1.1.23
   H2O + L-Histidinol + 2 Nicotinamide adenine dinucleotide → 3 H+ + L-Histidine + 2 Nicotinamide adenine dinucleotide - reduced  (cytosol)
   Genes: WP_013418233.1

5. Phosphoribosylpyrophosphate synthetase, EC 2.7.6.1
   ATP + Alpha-D-Ribose 5-phosphate ⇌ AMP + H+ + 5-Phospho-alpha-D-ribose 1-diphosphate  (cytosol)
   Genes: WP_013419358.1

6. ATP phosphoribosyltransferase, EC 2.4.2.17
   ATP + 5-Phospho-alpha-D-ribose 1-diphosphate → Diphosphate + 1-(5-Phosphoribosyl)-ATP  (cytosol)
   Genes: WP_013419972.1

7. Phosphoribosyl-ATP pyrophosphatase, EC 3.6.1.31
   H2O + 1-(5-Phosphoribosyl)-ATP → H+ + Diphosphate + 1-(5-Phosphoribosyl)-AMP  (cytosol)
   Genes: WP_013418715.1 or WP_013420262.1

8. Phosphoribosyl-AMP cyclohydrolase, EC 3.5.4.19
   H2O + 1-(5-Phosphoribosyl)-AMP → 1-(5-Phosphoribosyl)-5-[(5-phosphoribosylamino)methylideneamino]imidazole-4-carboxamide  (cytosol)
   Genes: WP_013418715.1

9. 1-(5-phosphoribosyl)-5-[(5-phosphoribosylamino)methylideneamino)imidazole-4-carboxamide isomerase, EC 5.3.1.16
   1-(5-Phosphoribosyl)-5-[(5-phosphoribosylamino)methylideneamino]imidazole-4-carboxamide ⇌ 5-[(5-phospho-1-deoxyribulos-1-ylamino)methylideneamino]-1-(5-phosphoribosyl)imidazole-4-carboxamide  (cytosol)
   Genes: WP_013419638.1

10. Imidazole-glycerol-3-phosphate synthase, EC 4.1.3.-
   L-Glutamine + 5-[(5-phospho-1-deoxyribulos-1-ylamino)methylideneamino]-1-(5-phosphoribosyl)imidazole-4-carboxamide → 5-Amino-1-(5-Phospho-D-ribosyl)imidazole-4-carboxamide + D-erythro-1-(Imidazol-4-yl)glycerol 3-phosphate + L-Glutamate + H+  (cytosol)
   Genes: WP_013419636.1 and WP_013420003.1

11. Imidazoleglycerol-phosphate dehydratase, EC 4.2.1.19
   D-erythro-1-(Imidazol-4-yl)glycerol 3-phosphate → H2O + 3-(Imidazol-4-yl)-2-oxopropyl phosphate  (cytosol)
   Genes: WP_013419634.1

Genes: WP_013419972.1, WP_013418233.1, WP_013419634.1, WP_013420922.1, WP_013420621.1, WP_013419636.1, WP_013420003.1, WP_013419850.1, WP_013418715.1, WP_013420262.1, WP_013419638.1, WP_013419358.1